A KEGG organism pathway
Organism: Streptococcus rubneri (Prokaryotes > Bacteria > Bacilli > Streptococcus)
The steps and any description are KEGG's general ones. This genome's genes are matched to them by orthology.
Only part of this genome's gene assignments is listed here.

Reactions
* Malonyl-CoA + Acyl-carrier protein => Malonyl-[acyl-carrier protein]. Malonyl-CoA + Acyl-carrier protein <=> CoA + Malonyl-[acyl-carrier protein] (R01626, EC 2.3.1.39). Catalysed by [acyl-carrier-protein] S-malonyltransferase: fabD (LPB404_02840).
* Apo-[acyl-carrier protein] => Acyl-carrier protein. CoA + Apo-[acyl-carrier protein] <=> Adenosine 3',5'-bisphosphate + Acyl-carrier protein (R01625, EC 2.7.8.7). Catalysed by holo-[acyl-carrier protein] synthase: acpS (LPB404_08615).

Name of this pathway: Mycolic acid biosynthesis - Streptococcus rubneri
KEGG pathway srun00074
Class: Metabolism > Lipid metabolism
